Regulon: Zpz_sc00046.1.g00590.1.am.mk targets (part 2 of 2)
Species: Zoysia pacifica
Database: PlantRegMap

Genes with the motif in their promoter, continued:
Zpz_sc01323.1.g00030.1.sm.mk, Zpz_sc02756.1.g00040.1.sm.mkhc, Zpz_sc00477.1.g00180.1.am.mk, Zpz_sc02428.1.g00010.1.sm.mk, Zpz_sc00425.1.g00310.1.am.mk, Zpz_sc00045.1.g00120.1.am.mk, Zpz_sc00851.1.g00230.1.sm.mkhc, Zpz_sc05400.1.g00010.1.am.mk, Zpz_sc03500.1.g00010.1.sm.mk, Zpz_sc00362.1.g00290.1.am.mk, Zpz_sc00354.1.g00150.1.sm.mk, Zpz_sc03193.1.g00040.1.sm.mk, Zpz_sc01770.1.g00150.1.am.mk, Zpz_sc00115.1.g00440.1.sm.mkhc, Zpz_sc00020.1.g01040.1.am.mk, Zpz_sc01785.1.g00010.1.am.mk, Zpz_sc02695.1.g00020.1.am.mk, Zpz_sc01430.1.g00080.1.sm.mkhc, Zpz_sc00314.1.g00370.1.am.mk, Zpz_sc00277.1.g00130.1.am.mk, Zpz_sc00302.1.g00040.1.am.mk, Zpz_sc00440.1.g00200.1.sm.mkhc, Zpz_sc02335.1.g00070.1.am.mk, Zpz_sc00188.1.g00540.1.am.mk, Zpz_sc00314.1.g00300.1.sm.mkhc,
Zpz_sc00112.1.g00040.1.am.mk, Zpz_sc03101.1.g00020.1.sm.mk, Zpz_sc02040.1.g00100.1.sm.mk, Zpz_sc03017.1.g00050.1.sm.mk, Zpz_sc00144.1.g00110.1.sm.mk, Zpz_sc05978.1.g00010.1.am.mk, Zpz_sc00957.1.g00190.1.sm.mk, Zpz_sc01655.1.g00020.1.sm.mk, Zpz_sc00109.1.g00430.1.sm.mkhc, Zpz_sc01388.1.g00130.1.am.mk, Zpz_sc02448.1.g00140.1.am.mk, Zpz_sc01033.1.g00180.1.sm.mk, Zpz_sc02701.1.g00030.1.am.mk, Zpz_sc01134.1.g00070.1.am.mk, Zpz_sc00257.1.g00330.1.sm.mk, Zpz_sc01251.1.g00130.1.sm.mkhc, Zpz_sc01323.1.g00040.1.am.mk, Zpz_sc01526.1.g00050.1.am.mk, Zpz_sc00513.1.g00170.1.am.mk, Zpz_sc02295.1.g00040.1.am.mkhc, Zpz_sc03206.1.g00050.1.am.mk, Zpz_sc04954.1.g00030.1.sm.mk, Zpz_sc02764.1.g00100.1.sm.mk, Zpz_sc00560.1.g00210.1.am.mk, Zpz_sc02449.1.g00040.1.sm.mkhc,
Zpz_sc00182.1.g00090.1.am.mk, Zpz_sc01770.1.g00100.1.sm.mk, Zpz_sc01282.1.g00110.1.sm.mk, Zpz_sc00234.1.g00310.1.sm.mk, Zpz_sc00410.1.g00230.1.sm.mk, Zpz_sc00386.1.g00040.1.am.mk, Zpz_sc00243.1.g00140.1.am.mk, Zpz_sc02578.1.g00010.1.sm.mkhc, Zpz_sc02681.1.g00040.1.am.mk, Zpz_sc01998.1.g00060.1.am.mk, Zpz_sc00940.1.g00140.1.am.mkhc, Zpz_sc00309.1.g00380.1.sm.mkhc, Zpz_sc00234.1.g00160.1.sm.mk, Zpz_sc00140.1.g00250.1.am.mkhc, Zpz_sc01972.1.g00040.1.am.mk, Zpz_sc00049.1.g00360.1.am.mk, Zpz_sc00039.1.g00140.1.am.mk, Zpz_sc00445.1.g00020.1.am.mk, Zpz_sc01081.1.g00030.1.am.mk, Zpz_sc00424.1.g00130.1.am.mk, Zpz_sc01103.1.g00190.1.sm.mk, Zpz_sc00277.1.g00220.1.am.mk, Zpz_sc00236.1.g00300.1.sm.mk, Zpz_sc00142.1.g00390.1.am.mk, Zpz_sc00419.1.g00100.1.sm.mk,
Zpz_sc00585.1.g00180.1.am.mk, Zpz_sc00046.1.g01060.1.sm.mk, Zpz_sc02971.1.g00010.1.am.mk, Zpz_sc00189.1.g00070.1.sm.mk, Zpz_sc00837.1.g00060.1.am.mk, Zpz_sc01752.1.g00130.1.am.mk, Zpz_sc05156.1.g00010.1.sm.mk, Zpz_sc00522.1.g00340.1.sm.mk, Zpz_sc00086.1.g00640.1.sm.mkhc, Zpz_sc00060.1.g00040.1.sm.mkhc, Zpz_sc00897.1.g00010.1.sm.mk, Zpz_sc04505.1.g00020.1.am.mk, Zpz_sc02407.1.g00090.1.am.mk, Zpz_sc00835.1.g00180.1.am.mk, Zpz_sc01629.1.g00050.1.sm.mk, Zpz_sc00361.1.g00290.1.am.mk, Zpz_sc01887.1.g00100.1.am.mk, Zpz_sc00389.1.g00250.1.am.mk, Zpz_sc02919.1.g00090.1.sm.mkhc, Zpz_sc03193.1.g00030.1.am.mk, Zpz_sc00062.1.g00650.1.sm.mk, Zpz_sc00187.1.g00600.1.sm.mk, Zpz_sc02809.1.g00010.1.am.mk, Zpz_sc01344.1.g00060.1.sm.mkhc, Zpz_sc00797.1.g00140.1.am.mk,
Zpz_sc01696.1.g00150.1.sm.mk, Zpz_sc00155.1.g00460.1.sm.mkhc, Zpz_sc02131.1.g00050.1.am.mk, Zpz_sc00449.1.g00110.1.sm.mk, Zpz_sc01747.1.g00040.1.sm.mkhc, Zpz_sc04667.1.g00040.1.sm.mk, Zpz_sc00045.1.g00690.1.am.mk, Zpz_sc03488.1.g00030.1.sm.mkhc, Zpz_sc00304.1.g00040.1.am.mk, Zpz_sc03104.1.g00060.1.am.mk, Zpz_sc00058.1.g00380.1.sm.mkhc, Zpz_sc00094.1.g00050.1.am.mk, Zpz_sc00503.1.g00060.1.sm.mkhc, Zpz_sc01251.1.g00180.1.am.mk, Zpz_sc03093.1.g00050.1.am.mk, Zpz_sc00856.1.g00340.1.am.mk, Zpz_sc00657.1.g00360.1.sm.mk, Zpz_sc03175.1.g00050.1.sm.mkhc, Zpz_sc02232.1.g00120.1.am.mk, Zpz_sc00002.1.g01730.1.am.mk, Zpz_sc03591.1.g00020.1.sm.mk, Zpz_sc03319.1.g00100.1.am.mk, Zpz_sc00069.1.g00380.1.am.mk, Zpz_sc00489.1.g00030.1.am.mk, Zpz_sc00165.1.g00180.1.am.mk,
Zpz_sc01149.1.g00180.1.am.mk, Zpz_sc03164.1.g00050.1.am.mk, Zpz_sc01578.1.g00160.1.sm.mkhc, Zpz_sc00687.1.g00050.1.am.mkhc, Zpz_sc00001.1.g00120.1.sm.mk, Zpz_sc00225.1.g00050.1.am.mkhc, Zpz_sc00276.1.g00240.1.am.mk, Zpz_sc00524.1.g00180.1.am.mk, Zpz_sc01071.1.g00080.1.am.mk, Zpz_sc01133.1.g00110.1.am.mk, Zpz_sc01021.1.g00030.1.am.mk, Zpz_sc00238.1.g00320.1.am.mk, Zpz_sc02938.1.g00030.1.am.mk, Zpz_sc01224.1.g00040.1.am.mk, Zpz_sc00896.1.g00020.1.am.mk, Zpz_sc00799.1.g00150.1.am.mk, Zpz_sc00470.1.g00330.1.am.mkhc, Zpz_sc01907.1.g00100.1.sm.mk, Zpz_sc00486.1.g00030.1.am.mk, Zpz_sc00214.1.g00160.1.am.mk, Zpz_sc00266.1.g00090.1.sm.mk, Zpz_sc00238.1.g00310.1.am.mk, Zpz_sc02957.1.g00070.1.am.mk, Zpz_sc01541.1.g00070.1.am.mk, Zpz_sc00766.1.g00050.1.am.mk,
Zpz_sc00445.1.g00090.1.am.mk, Zpz_sc02637.1.g00040.1.am.mk, Zpz_sc01171.1.g00080.1.am.mkhc, Zpz_sc07298.1.g00010.1.am.mk, Zpz_sc01516.1.g00130.1.sm.mkhc, Zpz_sc06646.1.g00020.1.am.mk, Zpz_sc00704.1.g00040.1.sm.mk, Zpz_sc00535.1.g00010.1.am.mk, Zpz_sc01479.1.g00210.1.am.mk, Zpz_sc01158.1.g00010.1.am.mk, Zpz_sc02607.1.g00110.1.sm.mk, Zpz_sc00110.1.g00220.1.sm.mk, Zpz_sc00628.1.g00330.1.sm.mk, Zpz_sc00133.1.g00160.1.am.mk, Zpz_sc01752.1.g00120.1.am.mk, Zpz_sc01003.1.g00140.1.sm.mkhc, Zpz_sc01335.1.g00110.1.am.mk, Zpz_sc01163.1.g00040.1.sm.mkhc, Zpz_sc00050.1.g00050.1.sm.mkhc, Zpz_sc04827.1.g00010.1.sm.mkhc, Zpz_sc00049.1.g00270.1.sm.mkhc, Zpz_sc00760.1.g00020.1.am.mk, Zpz_sc00008.1.g00980.1.am.mk, Zpz_sc04136.1.g00010.1.am.mk, Zpz_sc01334.1.g00090.1.sm.mkhc,
Zpz_sc01251.1.g00140.1.am.mk, Zpz_sc04445.1.g00030.1.sm.mkhc, Zpz_sc02448.1.g00070.1.am.mk, Zpz_sc00584.1.g00300.1.sm.mk, Zpz_sc00595.1.g00180.1.sm.mk, Zpz_sc01341.1.g00070.1.sm.mk, Zpz_sc00916.1.g00180.1.am.mk, Zpz_sc01852.1.g00010.1.am.mk, Zpz_sc00419.1.g00090.1.am.mk, Zpz_sc03204.1.g00030.1.sm.mk, Zpz_sc05715.1.g00020.1.sm.mk, Zpz_sc00584.1.g00310.1.am.mk, Zpz_sc00948.1.g00140.1.am.mk, Zpz_sc02927.1.g00090.1.sm.mkhc, Zpz_sc00135.1.g00380.1.am.mk, Zpz_sc02932.1.g00070.1.sm.mkhc, Zpz_sc00174.1.g00590.1.am.mkhc, Zpz_sc01800.1.g00040.1.sm.mkhc, Zpz_sc00231.1.g00140.1.am.mk, Zpz_sc01697.1.g00150.1.am.mk, Zpz_sc00350.1.g00260.1.sm.mkhc, Zpz_sc00124.1.g00330.1.am.mk, Zpz_sc00121.1.g00640.1.sm.mkhc, Zpz_sc00271.1.g00100.1.sm.mk, Zpz_sc02231.1.g00090.1.am.mk,
Zpz_sc02743.1.g00030.1.sm.mkhc, Zpz_sc01431.1.g00160.1.am.mk, Zpz_sc01090.1.g00060.1.am.mk, Zpz_sc00003.1.g01240.1.sm.mkhc, Zpz_sc00635.1.g00200.1.sm.mkhc, Zpz_sc03876.1.g00030.1.am.mk, Zpz_sc02523.1.g00040.1.sm.mk, Zpz_sc00631.1.g00280.1.am.mk, Zpz_sc00550.1.g00270.1.am.mk, Zpz_sc00308.1.g00120.1.sm.mk, Zpz_sc01434.1.g00060.1.sm.mk, Zpz_sc00334.1.g00340.1.am.mk, Zpz_sc00152.1.g00230.1.am.mk, Zpz_sc01907.1.g00110.1.am.mk, Zpz_sc01745.1.g00010.1.sm.mkhc, Zpz_sc00130.1.g00560.1.sm.mkhc, Zpz_sc00848.1.g00130.1.am.mk, Zpz_sc00033.1.g00190.1.am.mk, Zpz_sc00857.1.g00330.1.sm.mk, Zpz_sc02040.1.g00090.1.sm.mk, Zpz_sc01657.1.g00120.1.es.mkhc, Zpz_sc00041.1.g00320.1.am.mk, Zpz_sc05493.1.g00020.1.am.mk, Zpz_sc01536.1.g00140.1.sm.mk, Zpz_sc01049.1.g00040.1.sm.mk,
Zpz_sc02239.1.g00090.1.am.mk, Zpz_sc04075.1.g00040.1.am.mk, Zpz_sc00133.1.g00110.1.sm.mk, Zpz_sc00239.1.g00300.1.sm.mkhc, Zpz_sc02809.1.g00070.1.am.mk, Zpz_sc03278.1.g00050.1.am.mk, Zpz_sc00339.1.g00120.1.sm.mkhc, Zpz_sc00316.1.g00160.1.am.mkhc, Zpz_sc00569.1.g00020.1.sm.mkhc, Zpz_sc00245.1.g00140.1.sm.mkhc, Zpz_sc05672.1.g00030.1.am.mk, Zpz_sc02457.1.g00100.1.am.mk, Zpz_sc02902.1.g00050.1.sm.mkhc, Zpz_sc00433.1.g00140.1.am.mk, Zpz_sc03286.1.g00080.1.sm.mk, Zpz_sc00740.1.g00280.1.sm.mkhc, Zpz_sc01025.1.g00020.1.am.mk, Zpz_sc05203.1.g00010.1.sm.mkhc, Zpz_sc00079.1.g00260.1.am.mk, Zpz_sc01637.1.g00030.1.sm.mk, Zpz_sc00445.1.g00060.1.sm.mk, Zpz_sc00546.1.g00030.1.am.mk, Zpz_sc00017.1.g01300.1.am.mk, Zpz_sc00804.1.g00330.1.sm.mk, Zpz_sc02661.1.g00050.1.am.mk,
Zpz_sc01230.1.g00090.1.sm.mkhc, Zpz_sc00878.1.g00080.1.am.mk, Zpz_sc03139.1.g00010.1.sm.mk, Zpz_sc04371.1.g00020.1.sm.mkhc, Zpz_sc00168.1.g00240.1.am.mk, Zpz_sc02075.1.g00120.1.am.mk, Zpz_sc00008.1.g01090.1.sm.mk, Zpz_sc00037.1.g00470.1.am.mk, Zpz_sc02926.1.g00010.1.am.mk, Zpz_sc00572.1.g00030.1.am.mk, Zpz_sc01792.1.g00040.1.es.mkhc, Zpz_sc01870.1.g00060.1.am.mk, Zpz_sc00582.1.g00110.1.am.mk, Zpz_sc04353.1.g00010.1.am.mkhc, Zpz_sc00132.1.g00390.1.sm.mk, Zpz_sc00106.1.g00150.1.am.mk, Zpz_sc02775.1.g00050.1.am.mk, Zpz_sc00274.1.g00300.1.am.mk, Zpz_sc05932.1.g00010.1.am.mk, Zpz_sc02267.1.g00060.1.am.mk, Zpz_sc02819.1.g00010.1.sm.mk, Zpz_sc00063.1.g00040.1.am.mk, Zpz_sc02526.1.g00020.1.am.mk, Zpz_sc00322.1.g00410.1.am.mk, Zpz_sc00614.1.g00170.1.sm.mkhc,
Zpz_sc00165.1.g00170.1.am.mk, Zpz_sc00923.1.g00240.1.am.mk, Zpz_sc00096.1.g00290.1.am.mk, Zpz_sc03705.1.g00060.1.sm.mk, Zpz_sc01080.1.g00010.1.sm.mkhc, Zpz_sc00165.1.g00070.1.sm.mk, Zpz_sc00951.1.g00170.1.am.mkhc, Zpz_sc01637.1.g00160.1.am.mk, Zpz_sc02758.1.g00040.1.sm.mkhc, Zpz_sc03061.1.g00030.1.am.mk, Zpz_sc00542.1.g00070.1.am.mk, Zpz_sc00019.1.g00020.1.sm.mk, Zpz_sc02614.1.g00050.1.sm.mkhc, Zpz_sc00032.1.g00410.1.am.mk, Zpz_sc01187.1.g00090.1.am.mk, Zpz_sc04150.1.g00050.1.am.mk, Zpz_sc00303.1.g00180.1.sm.mk, Zpz_sc00443.1.g00120.1.sm.mk, Zpz_sc02191.1.g00030.1.sm.mk, Zpz_sc01322.1.g00160.1.am.mk, Zpz_sc00524.1.g00260.1.sm.mk, Zpz_sc00030.1.g00350.1.am.mk, Zpz_sc00004.1.g00890.1.sm.mkhc, Zpz_sc02390.1.g00010.1.am.mk, Zpz_sc00011.1.g00060.1.sm.mkhc,
Zpz_sc01342.1.g00010.1.am.mk, Zpz_sc00770.1.g00110.1.sm.mk, Zpz_sc05001.1.g00030.1.am.mk, Zpz_sc00917.1.g00230.1.sm.mk, Zpz_sc00188.1.g00550.1.am.mk, Zpz_sc01925.1.g00060.1.sm.mk, Zpz_sc01134.1.g00080.1.am.mk, Zpz_sc00585.1.g00010.1.am.mkhc, Zpz_sc03213.1.g00040.1.am.mk, Zpz_sc03660.1.g00050.1.sm.mk, Zpz_sc01653.1.g00140.1.sm.mkhc, Zpz_sc01146.1.g00220.1.am.mk, Zpz_sc02775.1.g00100.1.am.mkhc, Zpz_sc01178.1.g00210.1.am.mk, Zpz_sc00791.1.g00010.1.am.mk, Zpz_sc02333.1.g00100.1.am.mk, Zpz_sc01944.1.g00090.1.am.mk, Zpz_sc00394.1.g00040.1.sm.mkhc, Zpz_sc00812.1.g00130.1.am.mk, Zpz_sc00015.1.g00580.1.am.mkhc, Zpz_sc00607.1.g00320.1.sm.mk, Zpz_sc01498.1.g00060.1.sm.mk, Zpz_sc00711.1.g00010.1.am.mk, Zpz_sc06870.1.g00010.1.am.mk, Zpz_sc00298.1.g00280.1.am.mkhc,
Zpz_sc00281.1.g00250.1.am.mk, Zpz_sc00314.1.g00010.1.sm.mkhc, Zpz_sc03517.1.g00030.1.am.mkhc, Zpz_sc05243.1.g00010.1.sm.mk, Zpz_sc00077.1.g00310.1.sm.mk, Zpz_sc00043.1.g00230.1.am.mk, Zpz_sc02992.1.g00040.1.am.mk, Zpz_sc03456.1.g00020.1.am.mk, Zpz_sc00145.1.g00490.1.sm.mk, Zpz_sc04959.1.g00020.1.am.mk, Zpz_sc01920.1.g00080.1.am.mk, Zpz_sc01893.1.g00010.1.am.mk, Zpz_sc03148.1.g00050.1.sm.mk, Zpz_sc00760.1.g00130.1.am.mk, Zpz_sc00366.1.g00320.1.am.mk, Zpz_sc03847.1.g00010.1.am.mkhc, Zpz_sc02902.1.g00010.1.sm.mkhc, Zpz_sc01900.1.g00150.1.sm.mk, Zpz_sc00920.1.g00050.1.am.mk, Zpz_sc00801.1.g00130.1.am.mk, Zpz_sc00929.1.g00040.1.sm.mk, Zpz_sc02813.1.g00050.1.am.mk, Zpz_sc01403.1.g00030.1.am.mk, Zpz_sc00917.1.g00020.1.am.mk, Zpz_sc00395.1.g00470.1.es.mkhc,
Zpz_sc01627.1.g00090.1.sm.mkhc, Zpz_sc00184.1.g00060.1.sm.mk, Zpz_sc02879.1.g00030.1.am.mk, Zpz_sc00087.1.g00360.1.sm.mk, Zpz_sc01366.1.g00020.1.am.mk, Zpz_sc00590.1.g00100.1.am.mk, Zpz_sc00049.1.g00240.1.am.mk, Zpz_sc00350.1.g00210.1.am.mkhc, Zpz_sc06630.1.g00010.1.am.mk, Zpz_sc04245.1.g00030.1.am.mk, Zpz_sc02220.1.g00080.1.am.mk, Zpz_sc00197.1.g00270.1.sm.mk, Zpz_sc00040.1.g00050.1.sm.mk, Zpz_sc03093.1.g00010.1.am.mkhc, Zpz_sc00369.1.g00200.1.am.mkhc, Zpz_sc00667.1.g00190.1.am.mk, Zpz_sc00643.1.g00140.1.am.mk, Zpz_sc09253.1.g00010.1.am.mk, Zpz_sc00532.1.g00200.1.sm.mkhc, Zpz_sc00109.1.g00630.1.am.mk, Zpz_sc00470.1.g00030.1.am.mk, Zpz_sc00690.1.g00250.1.am.mk, Zpz_sc01977.1.g00090.1.am.mk, Zpz_sc03929.1.g00030.1.sm.mk, Zpz_sc00585.1.g00170.1.am.mk,
Zpz_sc01029.1.g00170.1.am.mk, Zpz_sc00031.1.g00540.1.sm.mkhc, Zpz_sc00011.1.g00920.1.am.mk, Zpz_sc02793.1.g00020.1.am.mk, Zpz_sc05478.1.g00010.1.am.mk, Zpz_sc00001.1.g03240.1.am.mk, Zpz_sc03387.1.g00030.1.am.mk, Zpz_sc00862.1.g00040.1.am.mk, Zpz_sc00548.1.g00170.1.am.mk, Zpz_sc00010.1.g00210.1.am.mk, Zpz_sc02185.1.g00050.1.sm.mkhc, Zpz_sc00044.1.g00040.1.am.mk, Zpz_sc01591.1.g00010.1.am.mkhc, Zpz_sc00231.1.g00100.1.am.mk, Zpz_sc01963.1.g00190.1.am.mk, Zpz_sc00152.1.g00020.1.am.mk, Zpz_sc01759.1.g00020.1.sm.mkhc, Zpz_sc04651.1.g00050.1.am.mk, Zpz_sc00868.1.g00120.1.am.mkhc, Zpz_sc00633.1.g00330.1.sm.mk, Zpz_sc05320.1.g00020.1.am.mk, Zpz_sc02902.1.g00090.1.sm.mk, Zpz_sc03009.1.g00020.1.sm.mk, Zpz_sc00017.1.g00490.1.am.mk, Zpz_sc00167.1.g00040.1.am.mkhc,
Zpz_sc00348.1.g00010.1.am.mk, Zpz_sc01805.1.g00020.1.sm.mkhc, Zpz_sc01587.1.g00060.1.am.mk, Zpz_sc00793.1.g00070.1.sm.mk, Zpz_sc02154.1.g00010.1.sm.mkhc, Zpz_sc01132.1.g00230.1.am.mk, Zpz_sc00553.1.g00180.1.sm.mkhc, Zpz_sc00259.1.g00450.1.am.mk, Zpz_sc00969.1.g00070.1.am.mk, Zpz_sc03387.1.g00020.1.am.mkhc, Zpz_sc02919.1.g00100.1.am.mk, Zpz_sc00735.1.g00230.1.sm.mkhc, Zpz_sc04699.1.g00020.1.am.mk, Zpz_sc00505.1.g00020.1.am.mk, Zpz_sc03070.1.g00060.1.sm.mk, Zpz_sc03936.1.g00010.1.am.mk, Zpz_sc01866.1.g00080.1.sm.mk, Zpz_sc01097.1.g00030.1.sm.mk, Zpz_sc01684.1.g00150.1.am.mk, Zpz_sc01281.1.g00230.1.sm.mkhc, Zpz_sc06018.1.g00020.1.am.mk, Zpz_sc00001.1.g01460.1.sm.mkhc, Zpz_sc04214.1.g00010.1.am.mk, Zpz_sc02130.1.g00090.1.am.mkhc, Zpz_sc01335.1.g00120.1.sm.mkhc,
Zpz_sc04220.1.g00020.1.sm.mkhc, Zpz_sc00007.1.g01080.1.am.mk, Zpz_sc03280.1.g00040.1.am.mk, Zpz_sc00097.1.g00850.1.am.mk, Zpz_sc01526.1.g00060.1.am.mk, Zpz_sc01132.1.g00250.1.am.mk, Zpz_sc00139.1.g00130.1.sm.mk, Zpz_sc01123.1.g00060.1.am.mk, Zpz_sc03434.1.g00030.1.am.mk, Zpz_sc00831.1.g00080.1.am.mk, Zpz_sc00448.1.g00280.1.am.mk, Zpz_sc02167.1.g00120.1.am.mk, Zpz_sc02520.1.g00010.1.sm.mk, Zpz_sc01033.1.g00130.1.am.mk, Zpz_sc00273.1.g00200.1.am.mk, Zpz_sc01201.1.g00110.1.am.mk, Zpz_sc00095.1.g00680.1.sm.mk, Zpz_sc00768.1.g00020.1.sm.mkhc, Zpz_sc02537.1.g00020.1.sm.mkhc, Zpz_sc01158.1.g00110.1.am.mk, Zpz_sc00015.1.g00830.1.am.mk, Zpz_sc00172.1.g00240.1.am.mk, Zpz_sc04921.1.g00010.1.sm.mk, Zpz_sc00346.1.g00150.1.sm.mkhc, Zpz_sc01104.1.g00080.1.am.mk,
Zpz_sc02506.1.g00080.1.sm.mkhc, Zpz_sc01845.1.g00100.1.am.mk, Zpz_sc00099.1.g00070.1.am.mk, Zpz_sc02277.1.g00080.1.es.mkhc, Zpz_sc00111.1.g00610.1.am.mkhc, Zpz_sc04164.1.g00020.1.am.mk, Zpz_sc00076.1.g00060.1.am.mk, Zpz_sc02218.1.g00080.1.am.mkhc, Zpz_sc00408.1.g00080.1.am.mk, Zpz_sc00630.1.g00020.1.am.mk, Zpz_sc00028.1.g00020.1.am.mk, Zpz_sc05603.1.g00010.1.am.mk, Zpz_sc00035.1.g00600.1.sm.mk, Zpz_sc01029.1.g00180.1.am.mkhc, Zpz_sc01403.1.g00140.1.am.mk, Zpz_sc00412.1.g00040.1.am.mk, Zpz_sc00073.1.g00200.1.sm.mk, Zpz_sc02686.1.g00020.1.am.mkhc, Zpz_sc04522.1.g00020.1.am.mk, Zpz_sc00524.1.g00250.1.sm.mk, Zpz_sc00157.1.g00320.1.sm.mk, Zpz_sc01479.1.g00130.1.sm.mk, Zpz_sc01133.1.g00090.1.sm.mk, Zpz_sc04343.1.g00040.1.am.mk, Zpz_sc01718.1.g00140.1.sm.mk,
Zpz_sc00521.1.g00330.1.sm.mkhc, Zpz_sc02024.1.g00010.1.am.mk, Zpz_sc02042.1.g00060.1.sm.mkhc, Zpz_sc00043.1.g00140.1.am.mk, Zpz_sc00012.1.g00600.1.am.mk, Zpz_sc04369.1.g00020.1.am.mk, Zpz_sc00780.1.g00360.1.am.mk, Zpz_sc02230.1.g00040.1.sm.mkhc, Zpz_sc00206.1.g00310.1.sm.mk, Zpz_sc01830.1.g00050.1.sm.mkhc, Zpz_sc04519.1.g00040.1.am.mk, Zpz_sc00838.1.g00050.1.sm.mkhc, Zpz_sc01180.1.g00100.1.am.mkhc, Zpz_sc00387.1.g00110.1.sm.mk, Zpz_sc00354.1.g00140.1.am.mk, Zpz_sc02188.1.g00010.1.sm.mk, Zpz_sc00078.1.g00140.1.am.mk, Zpz_sc00034.1.g00490.1.am.mk, Zpz_sc01686.1.g00100.1.sm.mkhc, Zpz_sc06084.1.g00040.1.am.mk, Zpz_sc00314.1.g00290.1.sm.mkhc, Zpz_sc04119.1.g00030.1.am.mkhc, Zpz_sc00148.1.g00020.1.sm.mk, Zpz_sc02267.1.g00050.1.am.mk, Zpz_sc02535.1.g00090.1.am.mk,
Zpz_sc00930.1.g00010.1.am.mk, Zpz_sc00400.1.g00050.1.sm.mk, Zpz_sc00058.1.g00720.1.am.mk, Zpz_sc00197.1.g00250.1.am.mk, Zpz_sc00421.1.g00220.1.am.mk, Zpz_sc01312.1.g00190.1.am.mk, Zpz_sc01122.1.g00120.1.am.mk, Zpz_sc00492.1.g00120.1.am.mk, Zpz_sc00030.1.g00230.1.sm.mk, Zpz_sc00257.1.g00110.1.am.mk, Zpz_sc01255.1.g00080.1.am.mk, Zpz_sc01431.1.g00170.1.am.mk, Zpz_sc00692.1.g00020.1.am.mk, Zpz_sc00492.1.g00180.1.sm.mkhc, Zpz_sc02014.1.g00020.1.am.mk, Zpz_sc02678.1.g00050.1.sm.mk, Zpz_sc00291.1.g00020.1.am.mk, Zpz_sc01370.1.g00100.1.sm.mk, Zpz_sc01836.1.g00020.1.sm.mkhc, Zpz_sc00049.1.g00290.1.am.mk, Zpz_sc01403.1.g00040.1.sm.mk, Zpz_sc00235.1.g00550.1.sm.mkhc, Zpz_sc00196.1.g00380.1.sm.mkhc, Zpz_sc00268.1.g00200.1.sm.mk, Zpz_sc00052.1.g00190.1.sm.mkhc,
Zpz_sc00012.1.g00010.1.am.mk, Zpz_sc00424.1.g00110.1.am.mk, Zpz_sc02579.1.g00030.1.sm.mk, Zpz_sc00569.1.g00160.1.am.mk, Zpz_sc00005.1.g00120.1.sm.mkhc, Zpz_sc00292.1.g00010.1.sm.mk, Zpz_sc01126.1.g00090.1.sm.mkhc, Zpz_sc00382.1.g00230.1.am.mk, Zpz_sc00274.1.g00140.1.sm.mk, Zpz_sc00867.1.g00080.1.sm.mk, Zpz_sc03286.1.g00050.1.am.mk, Zpz_sc00654.1.g00110.1.am.mk, Zpz_sc00143.1.g00220.1.sm.mk, Zpz_sc00004.1.g00460.1.am.mk, Zpz_sc00555.1.g00140.1.es.mkhc, Zpz_sc01403.1.g00020.1.sm.mkhc, Zpz_sc03894.1.g00080.1.am.mk, Zpz_sc01469.1.g00010.1.am.mk, Zpz_sc01007.1.g00070.1.am.mk, Zpz_sc04755.1.g00030.1.sm.mk, Zpz_sc01619.1.g00120.1.am.mkhc, Zpz_sc02073.1.g00020.1.am.mk, Zpz_sc01087.1.g00080.1.am.mk, Zpz_sc00629.1.g00160.1.am.mkhc, Zpz_sc01360.1.g00150.1.sm.mk,
Zpz_sc01846.1.g00140.1.am.mk, Zpz_sc04660.1.g00020.1.es.mkhc, Zpz_sc02058.1.g00010.1.am.mk, Zpz_sc00007.1.g01250.1.am.mk, Zpz_sc01217.1.g00110.1.am.mk, Zpz_sc00001.1.g01550.1.am.mk, Zpz_sc00198.1.g00170.1.am.mk, Zpz_sc00999.1.g00270.1.sm.mkhc, Zpz_sc00360.1.g00180.1.sm.mkhc, Zpz_sc02242.1.g00080.1.am.mk, Zpz_sc01331.1.g00200.1.sm.mkhc, Zpz_sc04844.1.g00020.1.am.mk, Zpz_sc01697.1.g00210.1.sm.mk, Zpz_sc04704.1.g00010.1.am.mk, Zpz_sc04056.1.g00010.1.am.mk, Zpz_sc00126.1.g00210.1.sm.mk, Zpz_sc00034.1.g00010.1.am.mkhc, Zpz_sc00030.1.g00540.1.am.mk, Zpz_sc01341.1.g00090.1.sm.mk, Zpz_sc00673.1.g00110.1.sm.mkhc, Zpz_sc01475.1.g00030.1.sm.mk, Zpz_sc00783.1.g00050.1.am.mk, Zpz_sc00036.1.g00290.1.sm.mkhc, Zpz_sc03894.1.g00030.1.am.mk, Zpz_sc00734.1.g00150.1.sm.mk,
Zpz_sc02791.1.g00040.1.sm.mkhc, Zpz_sc00372.1.g00090.1.sm.mkhc, Zpz_sc00155.1.g00560.1.sm.mk, Zpz_sc01633.1.g00010.1.am.mk, Zpz_sc00358.1.g00270.1.sm.mk, Zpz_sc00149.1.g00580.1.am.mk, Zpz_sc01086.1.g00130.1.am.mk, Zpz_sc09411.1.g00010.1.sm.mk, Zpz_sc01175.1.g00070.1.sm.mkhc, Zpz_sc02488.1.g00060.1.am.mk, Zpz_sc02820.1.g00030.1.am.mk, Zpz_sc01266.1.g00170.1.am.mk, Zpz_sc00270.1.g00080.1.am.mk, Zpz_sc03285.1.g00050.1.am.mk, Zpz_sc00548.1.g00160.1.am.mkhc, Zpz_sc00095.1.g00070.1.am.mk, Zpz_sc02659.1.g00010.1.sm.mkhc, Zpz_sc00912.1.g00230.1.sm.mk, Zpz_sc00241.1.g00060.1.am.mk, Zpz_sc00369.1.g00100.1.sm.mk, Zpz_sc00309.1.g00230.1.sm.mk, Zpz_sc00616.1.g00080.1.sm.mkhc, Zpz_sc00160.1.g00160.1.sm.mkhc, Zpz_sc00046.1.g00660.1.sm.mkhc, Zpz_sc01478.1.g00150.1.sm.mk,
Zpz_sc00061.1.g00270.1.sm.mk, Zpz_sc00908.1.g00140.1.sm.mk, Zpz_sc01663.1.g00040.1.am.mkhc, Zpz_sc01863.1.g00050.1.am.mkhc, Zpz_sc00123.1.g00180.1.am.mk, Zpz_sc00878.1.g00060.1.am.mk, Zpz_sc02026.1.g00030.1.sm.mk, Zpz_sc00123.1.g00100.1.sm.mk, Zpz_sc00620.1.g00180.1.am.mk, Zpz_sc03150.1.g00030.1.am.mk, Zpz_sc02269.1.g00040.1.sm.mk, Zpz_sc00046.1.g00620.1.sm.mk, Zpz_sc00229.1.g00130.1.am.mk, Zpz_sc01890.1.g00090.1.am.mk, Zpz_sc01527.1.g00170.1.am.mk, Zpz_sc01408.1.g00080.1.am.mk, Zpz_sc02468.1.g00110.1.am.mk, Zpz_sc02312.1.g00080.1.sm.mkhc, Zpz_sc00181.1.g00060.1.am.mk, Zpz_sc04903.1.g00010.1.sm.mk, Zpz_sc01633.1.g00180.1.sm.mkhc, Zpz_sc01941.1.g00020.1.sm.mk, Zpz_sc03335.1.g00080.1.am.mk, Zpz_sc04596.1.g00020.1.sm.mk, Zpz_sc00405.1.g00230.1.am.mk,
Zpz_sc00139.1.g00080.1.am.mk, Zpz_sc00325.1.g00020.1.am.mk, Zpz_sc01924.1.g00020.1.am.mk, Zpz_sc03811.1.g00030.1.am.mk, Zpz_sc05228.1.g00040.1.sm.mk, Zpz_sc01253.1.g00210.1.sm.mkhc, Zpz_sc00811.1.g00030.1.am.mk, Zpz_sc00128.1.g00120.1.am.mk, Zpz_sc00794.1.g00030.1.sm.mkhc, Zpz_sc00243.1.g00130.1.am.mk, Zpz_sc00268.1.g00270.1.sm.mkhc, Zpz_sc05262.1.g00010.1.am.mk, Zpz_sc01647.1.g00070.1.sm.mk, Zpz_sc00436.1.g00130.1.am.mk, Zpz_sc02582.1.g00010.1.am.mk, Zpz_sc04068.1.g00040.1.sm.mkhc, Zpz_sc02784.1.g00020.1.am.mkhc, Zpz_sc00013.1.g00910.1.am.mk, Zpz_sc00083.1.g00310.1.am.mk, Zpz_sc00834.1.g00100.1.am.mkhc, Zpz_sc02740.1.g00010.1.am.mk, Zpz_sc00178.1.g00050.1.am.mk
